Organism: Lupinus albus
Source: MapMan bin assignment (PLAZA 5.0)

Genes assigned to this bin (4):
Lalb_Chr04g0247381, Lalb_Chr04g0247391, Lalb_Chr04g0247631, Lalb_Chr10g0107571

MapMan bin: Lipid metabolism > lipid degradation > sphingolipid degradation > ceramidase activities > neutral ceramidase (NCER)
Identifier: 5.7.5.2.1
Parent bin: Lipid metabolism > lipid degradation > sphingolipid degradation > ceramidase activities
